Organism: Lotus japonicus
Source: MapMan bin assignment (MapMan store resource 543)

Biogenesis (21):
lotjagi1g1v0106900, lotjagi1g1v0206000, lotjagi1g1v0288000, lotjagi1g1v0308400, lotjagi1g1v0345300, lotjagi1g1v0777500, lotjagi1g1v0791700, lotjagi1g1v0798000, lotjagi2g1v0359400, lotjagi3g1v0101300, lotjagi3g1v0163200, lotjagi3g1v0307600, lotjagi3g1v0313400_lc, lotjagi3g1v0354300, lotjagi3g1v0393900, lotjagi3g1v0427800, lotjagi4g1v0005200, lotjagi4g1v0026400, lotjagi4g1v0261700, lotjagi4g1v0415000, lotjagi6g1v0162900

Complex (RISC) assembly and export (21):
lotjagi1g1v0143100, lotjagi1g1v0144500, lotjagi1g1v0146600, lotjagi1g1v0183300, lotjagi1g1v0237500, lotjagi1g1v0239100, lotjagi1g1v0329100, lotjagi1g1v0529600, lotjagi1g1v0547000, lotjagi1g1v0547200_lc, lotjagi1g1v0777300, lotjagi2g1v0183100, lotjagi2g1v0249800, lotjagi2g1v0449000, lotjagi3g1v0538500, lotjagi4g1v0107700, lotjagi5g1v0309200, lotjagi5g1v0350400, lotjagi5g1v0365400, lotjagi6g1v0002100, lotjagi6g1v0311900

Degradation (9):
lotjagi1g1v0680300, lotjagi3g1v0429800, lotjagi5g1v0008300, lotjagi3g1v0389900, lotjagi5g1v0228600, lotjagi2g1v0269300, lotjagi1g1v0167200, lotjagi1g1v0788700, lotjagi3g1v0390000

MapMan bin: RNA processing > mRNA silencing > miRNA pathway
Identifier: 16.5.2
Parent bin: RNA processing > mRNA silencing
Child terms with annotated genes: RNA processing > mRNA silencing > miRNA pathway > miRNA biogenesis (21); RNA processing > mRNA silencing > miRNA pathway > RNA-induced silencing complex (RISC) assembly and export (21); RNA processing > mRNA silencing > miRNA pathway > miRNA degradation (9)
